# Ribosome - Blautia obeum
KEGG pathway rob03010
Organism: Blautia obeum (Prokaryotes > Bacteria > Clostridia > Blautia)
Genes are placed on KEGG's reference pathway by orthology. The organism may not use every step.
Class: Genetic Information Processing > Translation

## Genes
* CK5_00900: large subunit ribosomal protein L1 [K02863]
* CK5_14690: large subunit ribosomal protein L10 [K02864]
* CK5_00890: large subunit ribosomal protein L11 [K02867]
* CK5_19120: large subunit ribosomal protein L13 [K02871]
* CK5_20680: large subunit ribosomal protein L14 [K02874]
* CK5_20770: large subunit ribosomal protein L15 [K02876]
* CK5_20650: large subunit ribosomal protein L16 [K02878]
* CK5_20880: large subunit ribosomal protein L17 [K02879]
* CK5_20740: large subunit ribosomal protein L18 [K02881]
* CK5_28860: large subunit ribosomal protein L19 [K02884]
* CK5_17670: large subunit ribosomal protein L20 [K02887]
* CK5_26450: large subunit ribosomal protein L21 [K02888]
* CK5_20630: large subunit ribosomal protein L22 [K02890]
* CK5_20600: large subunit ribosomal protein L23 [K02892]
* CK5_20690: large subunit ribosomal protein L24 [K02895]
* CK5_19380: large subunit ribosomal protein L25 [K02897]
* CK5_26470: large subunit ribosomal protein L27 [K02899]
* CK5_26140: large subunit ribosomal protein L28 [K02902]
* CK5_20580: large subunit ribosomal protein L3 [K02906]
* CK5_20760: large subunit ribosomal protein L30 [K02907]
* CK5_16790: large subunit ribosomal protein L31 [K02909]
* CK5_24970: large subunit ribosomal protein L32 [K02911]
* CK5_00860: large subunit ribosomal protein L33 [K02913]
* CK5_10990: large subunit ribosomal protein L34 [K02914]
* CK5_17660: large subunit ribosomal protein L35 [K02916]
* CK5_20590: large subunit ribosomal protein L4 [K02926]
* CK5_20730: large subunit ribosomal protein L6 [K02933]
* CK5_14700: large subunit ribosomal protein L7/L12 [K02935]
* CK5_06110: large subunit ribosomal protein L9 [K02939]
* CK5_11070: small subunit ribosomal protein S1 [K02945]
* CK5_20570: small subunit ribosomal protein S10 [K02946]
* CK5_20850: small subunit ribosomal protein S11 [K02948]
* CK5_14780: small subunit ribosomal protein S12 [K02950]
* CK5_20840: small subunit ribosomal protein S13 [K02952]
* CK5_20710: small subunit ribosomal protein S14 [K02954]
* CK5_29790: small subunit ribosomal protein S15 [K02956]
* CK5_25090: small subunit ribosomal protein S16 [K02959]
* CK5_06090: small subunit ribosomal protein S18 [K02963]
* CK5_20620: small subunit ribosomal protein S19 [K02965]
* CK5_09460: small subunit ribosomal protein S2 [K02967]
* CK5_25470: small subunit ribosomal protein S21 [K02970]
* CK5_20640: small subunit ribosomal protein S3 [K02982]
* CK5_20860: small subunit ribosomal protein S4 [K02986]
* CK5_20750: small subunit ribosomal protein S5 [K02988]
* CK5_06070: small subunit ribosomal protein S6 [K02990]
* CK5_20720: small subunit ribosomal protein S8 [K02994]
